Trehalose biosynthesis in Pollutimonas bauzanensis

Class: Glycan biosynthesis. Proteins placed by automatic annotation (unreviewed entries).

Member: alpha,alpha-trehalose-phosphate synthase (UDP-forming) (EC 2.4.1.15). Genes: SAMN04488135_10527 (A0A1M5W0S1)
  D-glucose 6-phosphate + UDP-alpha-D-glucose = alpha,alpha-trehalose 6-phosphate + UDP + H(+) [RHEA:18889]
Member: trehalose-phosphatase (EC 3.1.3.12). Genes: SAMN04488135_10528 (A0A1M5VZY0)
  alpha,alpha-trehalose 6-phosphate + H2O = alpha,alpha-trehalose + phosphate [RHEA:23420]
Other members. Genes: SAMN04488135_103195 (A0A1M5SWL1)
